Glycine biosynthesis in Aeromonas dhakensis

Class: Amino-acid biosynthesis. Proteins placed by automatic annotation (unreviewed entries).

Sub-pathway: glycine from L-serine
Step 1 of 1: glycine hydroxymethyltransferase (EC 2.1.2.1). Genes: glyA (HMPREF1171_00136, K1JE08)
  (6R)-5,10-methylene-5,6,7,8-tetrahydrofolate + glycine + H2O = (6S)-5,6,7,8-tetrahydrofolate + L-serine [RHEA:15481]
